Pentose phosphate pathway in Buchananella hordeovulneris

Class: Carbohydrate degradation. Proteins placed by automatic annotation (unreviewed entries).

Sub-pathway: D-ribulose 5-phosphate from D-glucose 6-phosphate (oxidative stage)
Step 1 of 3: glucose-6-phosphate dehydrogenase (NADP(+)) (EC 1.1.1.49); glucose-6-phosphate dehydrogenase [NAD(P)(+)] (EC 1.1.1.363). Genes: zwf (BSZ40_02460, A0A1Q5PY50)
  D-glucose 6-phosphate + NADP(+) = 6-phospho-D-glucono-1,5-lactone + NADPH + H(+) [RHEA:15841]
Step 2 of 3: 6-phosphogluconolactonase (EC 3.1.1.31). Genes: pgl (BSZ40_02450, A0A1Q5PXM2)
  6-phospho-D-glucono-1,5-lactone + H2O = 6-phospho-D-gluconate + H(+) [RHEA:12556]
Step 3 of 3: phosphogluconate dehydrogenase (NADP(+)-dependent, decarboxylating) (EC 1.1.1.44). Genes: BSZ40_10200 (A0A1Q5PTU3)
  6-phospho-D-gluconate + NADP(+) = D-ribulose 5-phosphate + CO2 + NADPH [RHEA:10116]
